D-alanine biosynthesis in Erwinia psidii

Class: Amino-acid biosynthesis. Proteins placed by automatic annotation (unreviewed entries).

Sub-pathway: D-alanine from L-alanine
Step 1 of 1: alanine racemase (EC 5.1.1.1). Genes: alr (EB241_07825, A0A3N6SFE4)
  L-alanine = D-alanine [RHEA:20249]
